Organism: Acinetobacter courvalinii. Proteins placed by automatic annotation (unreviewed entries).

Sub-pathway: sn-glycerol 3-phosphate from glycerol
Step 1 of 1: glycerol kinase (EC 2.7.1.30). Genes: glpK (F888_03268, N9R306)
  glycerol + ATP = sn-glycerol 3-phosphate + ADP + H(+) [RHEA:21644]

Pathway: glycerol degradation via glycerol kinase pathway (polyol metabolism) in Acinetobacter courvalinii.
